Organism: Colletotrichum tanaceti. Proteins placed by automatic annotation (unreviewed entries).

Sub-pathway: AMP from IMP
Step 1 of 2: adenylosuccinate synthase (EC 6.3.4.4). Genes: CTA1_4242 (A0A4U6XIV0)
  IMP + L-aspartate + GTP = N(6)-(1,2-dicarboxyethyl)-AMP + GDP + phosphate + 2 H(+) [RHEA:15753]
Step 2 of 2: adenylosuccinate lyase (EC 4.3.2.2). Genes: ADE13 (CTA1_73, A0A4U6X9R5)
  N(6)-(1,2-dicarboxyethyl)-AMP = fumarate + AMP [RHEA:16853]
  (2S)-2-[5-amino-1-(5-phospho-beta-D-ribosyl)imidazole-4-carboxamido]succinate = 5-amino-1-(5-phospho-beta-D-ribosyl)imidazole-4-carboxamide + fumarate [RHEA:23920]

Pathway: AMP biosynthesis via de novo pathway (purine metabolism) in Colletotrichum tanaceti.
